Organism: Miscanthus sinensis
Source: MapMan bin assignment (PLAZA 5.0)

Carotenoid isomerase (1):
Misin10G146700

Carotenoid cleavage dioxygenase (2):
Misin11G166600, Misin12G184300

Carotenoid cleavage dioxygenase (9):
Misin03G338400, Misin04G362600, Misin05G275000, Misin06G259800, Misin07G270200, Misin10G102800, Misin10G103400, Misin10G103700, MisinT135400

Monooxygenase (7):
Misin05G241800, Misin05G241900, Misin06G250200, Misin06G250400, Misin07G095700, Misin08G076300, Misin18G167300

Oxidoreductase (2):
Misin06G409900, MisinT445000

MapMan bin: Phytohormone action > strigolactone > biosynthesis
Identifier: 11.9.1
Parent bin: Phytohormone action > strigolactone
Child terms with annotated genes: Phytohormone action > strigolactone > biosynthesis > carotenoid isomerase (DWARF27) (1); Phytohormone action > strigolactone > biosynthesis > carotenoid cleavage dioxygenase (CCD7) (2); Phytohormone action > strigolactone > biosynthesis > carotenoid cleavage dioxygenase (CCD8) (9); Phytohormone action > strigolactone > biosynthesis > monooxygenase (MAX1) (7); Phytohormone action > strigolactone > biosynthesis > oxidoreductase (LBO) (2)
